MapMan bin: Photosynthesis > photophosphorylation > chlororespiration > NADH dehydrogenase-like (NDH) complex > assembly and maintenance > Cpn60 chaperonin heterodimer
Species: Acer truncatum
Database: MapMan bin assignment (PLAZA 5.0)
Identifier: 1.1.8.1.6.2
Parent bin: Photosynthesis > photophosphorylation > chlororespiration > NADH dehydrogenase-like (NDH) complex > assembly and maintenance
Child terms with annotated genes: Photosynthesis > photophosphorylation > chlororespiration > NADH dehydrogenase-like (NDH) complex > assembly and maintenance > Cpn60 chaperonin heterodimer > subunit alpha (2); Photosynthesis > photophosphorylation > chlororespiration > NADH dehydrogenase-like (NDH) complex > assembly and maintenance > Cpn60 chaperonin heterodimer > subunit beta (2)

Photosynthesis > photophosphorylation > chlororespiration > NADH dehydrogenase-like (NDH) complex > assembly and maintenance > Cpn60 chaperonin heterodimer > subunit alpha (2):
- Atru.chr10.555
- Atru.chr3.3570

Photosynthesis > photophosphorylation > chlororespiration > NADH dehydrogenase-like (NDH) complex > assembly and maintenance > Cpn60 chaperonin heterodimer > subunit beta (2):
Atru.chr3.2098, Atru.chr3.2389
